Biotin biosynthesis in Neoasaia chiangmaiensis NBRC 101099

Genome GCF_002005465.1 (Alphaproteobacteria); 6 of 8 orthologous groups present.

- UbiE, Ubiquinone/menaquinone biosynthesis C-methylase UbiE/MenG (COG2226): A0U93_RS00950 (WP_147151184.1, 258 aa), A0U93_RS02010 (WP_077805881.1, 215 aa), A0U93_RS02955 (WP_077806028.1, 260 aa), A0U93_RS03585 (WP_077806132.1, 294 aa), A0U93_RS03955 (WP_077806199.1, 235 aa), A0U93_RS05790 (WP_077806506.1, 201 aa)
- BioF, 7-keto-8-aminopelargonate synthetase (COG0156; EC 2.3.1.47): A0U93_RS01555 (WP_077808241.1, 397 aa), A0U93_RS10135 (WP_077807237.1, 406 aa), A0U93_RS15295 (WP_077808084.1, 398 aa)
  6-carboxyhexanoyl-[ACP] + L-alanine + H(+) = (8S)-8-amino-7-oxononanoate + holo-[ACP] + CO2
- BioA, Adenosylmethionine-8-amino-7-oxononanoate aminotransferase (COG0161; EC 2.6.1.62): A0U93_RS01560 (WP_077805810.1, 413 aa), A0U93_RS03270 (WP_077806080.1, 439 aa)
  (8S)-8-amino-7-oxononanoate + S-adenosyl-L-methionine = S-adenosyl-4-methylsulfanyl-2-oxobutanoate + (7R,8S)-7,8-diammoniononanoate
- BioD, Dethiobiotin synthetase (COG0132; EC 6.3.3.3): A0U93_RS01545 (WP_245825007.1, 478 aa)
  (7R,8S)-7,8-diammoniononanoate + CO2 + ATP = (4R,5S)-dethiobiotin + ADP + phosphate + 3 H(+)
- BioB, Biotin synthase (COG0502; EC 2.8.1.6): A0U93_RS03615 (WP_077806137.1, 337 aa)
  (4R,5S)-dethiobiotin + (sulfur carrier)-SH + 2 reduced [2Fe-2S]-[ferredoxin] + 2 S-adenosyl-L-methionine = (sulfur carrier)-H + biotin + 2 5'-deoxyadenosine + 2 L-methionine + 2 oxidized [2Fe-2S]-[ferredoxin]
- BirA2, Biotin-protein ligase (COG0340; EC 6.3.4.15): A0U93_RS03010 (WP_077806039.1, 242 aa)
  biotin + L-lysyl-[protein] + ATP = N(6)-biotinyl-L-lysyl-[protein] + AMP + diphosphate + H(+)
Not found in this genome: CypX (COG2124), BioW (COG1424)
